# alpha-Linolenic acid metabolism - Eurypyga helias (sunbittern)
KEGG pathway ehs00592
Organism: Eurypyga helias (sunbittern) (Eukaryotes > Animals > Birds > other Neoaves)
Derived from the reference map by orthology, which does not show that the pathway is active here.
Class: Metabolism > Lipid metabolism

[Reactions]
OPC8-CoA => trans-2-Enoyl-OPC8-CoA. OPC8-CoA + FAD <=> trans-2-Enoyl-OPC8-CoA + FADH2 (R07888, EC 1.3.3.6). Catalysed by acyl-CoA oxidase: ACOX3 (104503253), ACOX1 (104510309).
3-Oxo-OPC8-CoA => OPC6-CoA. OPC6-CoA + Acetyl-CoA <=> CoA + 3-Oxo-OPC8-CoA (R07891, EC 2.3.1.16). Catalysed by acetyl-CoA acyltransferase 1: ACAA1 (104506874).
OPC6-CoA => trans-2-Enoyl-OPC6-CoA. OPC6-CoA + FAD <=> trans-2-Enoyl-OPC6-CoA + FADH2 (R07892, EC 1.3.3.6). Catalysed by acyl-CoA oxidase: ACOX3, ACOX1.
3-Oxo-OPC6-CoA => OPC4-CoA. OPC4-CoA + Acetyl-CoA <=> CoA + 3-Oxo-OPC6-CoA (R07895, EC 2.3.1.16). Catalysed by acetyl-CoA acyltransferase 1: ACAA1.
OPC4-CoA => trans-2-Enoyl-OPC4-CoA. OPC4-CoA + FAD <=> trans-2-Enoyl-OPC4-CoA + FADH2 (R07896, EC 1.3.3.6). Catalysed by acyl-CoA oxidase: ACOX3, ACOX1.
3-Oxo-OPC4-CoA => (+)-7-Isojasmonic acid CoA. (+)-7-Isojasmonic acid CoA + Acetyl-CoA <=> CoA + 3-Oxo-OPC4-CoA (R07899, EC 2.3.1.16). Catalysed by acetyl-CoA acyltransferase 1: ACAA1.
(9Z,12Z,15Z)-Octadecatrienoic acid => Stearidonic acid. (9Z,12Z,15Z)-Octadecatrienoic acid + Reduced acceptor + Oxygen <=> Stearidonic acid + Acceptor + 2 H2O (R07861, EC 1.14.19.-). Catalysed by acyl-CoA 6-desaturase (Delta-6 desaturase): 104504871.
Phosphatidylcholine => (9Z,12Z,15Z)-Octadecatrienoic acid. Phosphatidylcholine + H2O <=> 1-Acyl-sn-glycero-3-phosphocholine + (9Z,12Z,15Z)-Octadecatrienoic acid (R07859, EC 3.1.1.4). Catalysed by secretory phospholipase A2: PLA2G1B (104504666), 104504801, 104505489, 104505544, PLA2G12B (104509978), 104513009, PLA2G12A (104514703); cytosolic phospholipase A2: PLA2G4F (104503101), PLA2G4B (104503772), 104512214, PLA2G4A (104514984), 104515571, 104515572, 104515573, 104515574, 104515575; calcium-independent phospholipase A2: PLA2G6 (104517289).
